Regulon: BnaC01g28340D targets
Species: Brassica napus
Database: PlantRegMap
Method: promoter motif matches that lie in conserved elements or pass the FunTFBS conservation filter

Targets with a functional binding site (FunTFBS) (41):
BnaA04g07300D, BnaC04g04220D, BnaC02g01870D, BnaC04g45990D, BnaA05g04880D, BNAA03G00330D, BnaC01g20360D, BnaA08g19210D, BNAA09G26810D, BnaC06g41290D, BnaA09g26820D, BnaC03g15800D, BnaC07g22190D, BnaA08g10150D, BnaAnng13840D, BnaC09g12180D, BnaA02g12760D, BnaCnng13700D, BnaC03g64840D, BnaA02g26600D, BnaA09g06840D, BnaCnng26420D, BnaC08g09590D, BnaC04g29540D, BnaC03g02690D,
BnaC09g48880D, BnaA10g24260D, BNAC03G00220D, BnaC08g31670D, BnaA04g11140D, BnaC02g34840D, BnaC08g29540D, BnaA03g55480D, BnaC01g33570D, BnaC06g04700D, BnaA06g26020D, BnaA01g25240D, BnaC03g74840D, BnaC03g21710D, BnaC09g54210D, BnaC03g16460D
